Organism: Allobacillus salarius. Proteins placed by automatic annotation (unreviewed entries).

Sub-pathway: protein N(6)-(lipoyl)lysine from lipoate
Step 1 of 2: lipoate--protein ligase (EC 6.3.1.20). Genes: FPQ13_10335 (A0A556PD98), FPQ13_05640 (A0A556PNW0)
  L-lysyl-[lipoyl-carrier protein] + (R)-lipoate + ATP = N(6)-[(R)-lipoyl]-L-lysyl-[lipoyl-carrier protein] + AMP + diphosphate + H(+) [RHEA:49288]

Pathway: protein lipoylation via exogenous pathway (protein modification) in Allobacillus salarius.
